# Fanconi anemia pathway - Trichechus manatus latirostris (Florida manatee)
KEGG pathway tmu03460
Organism: Trichechus manatus latirostris (Florida manatee) (Eukaryotes > Animals > Mammals > other Eutheria)
The steps and any description are KEGG's general ones. This genome's genes are matched to them by orthology.
Class: Genetic Information Processing > Replication and repair

The Fanconi anemia pathway is required for the efficient repair of damaged DNA, especially interstrand cross-links (ICLs). DNA ICL is directly recognized by FANCM and associated proteins, that recruit the FA core complex. The FA core complex monoubiquitinates FANCD2 and FANCI. The monoubiquitinated FANCD2/FANCI becomes an active form and interacts with a series of DNA repair proteins and facilitates downstream repair pathways. Fanconi anemia is caused by mutations in one of at least 13 FA genes and is characterized by congenital growth abnormalities, bone marrow failure and cancer predisposition.

Interactions and regulation (reference wiring, genes placed by orthology):
- The complex of ATRIP + ATR phosphorylates FANCM, FANCA, FANCG and FANCI.
- FANCM binds FAAP24 and CENPS/CENPX.
- FAAP24 binds TELO2.
- TELO2 activates ATR.
- ATR phosphorylates BRCA1.
- The complex of USP1 + WDR48 inhibits FANCL.
- The complex of FANCM + FANCG + FANCL + FAAP100 + FANCA + FANCB + CENPS/CENPX + FANCC + FAAP24 + HES1 + FANCE + FANCF ubiquitinates FANCI and FANCD2.
- FANCD2 activates BRCA2/101352659 [BRCA2] and FAN1.
- BRCA2/101352659 [BRCA2] activates RAD51.
- FAN1 activates the complex of MLH1 + PMS2.
- The complex of RMI1 + RMI2 binds FANCM and RPA1 group (RPA1, RPA2, RPA3, RPA4).
- BRIP1 binds the complex of PALB2 + BRCA2/101352659 [BRCA2].
- BRIP1 activates the complex of MLH1 + PMS2.
- The complex of PALB2 + BRCA2/101352659 [BRCA2] activates RAD51C.

Genes:
- REV3L (101361167): DNA polymerase zeta [K02350; EC 2.7.7.7]
- POLH (101340641): DNA polymerase eta [K03509; EC 2.7.7.7]
- POLI (101360068): DNA polymerase iota [K03510; EC 2.7.7.7]
- POLK (101359617): DNA polymerase kappa [K03511; EC 2.7.7.7]
- REV1 (101359852): DNA repair protein REV1 [K03515; EC 2.7.7.-]
- RAD51 (101348950): DNA repair protein RAD51 homolog 1 [K04482]
- HES1 (101350794): transcription factor HES-1 [K06054]
- ATR (101341680): serine/threonine-protein kinase ATR isoform X1 [K06640; EC 2.7.11.1]
- RPA1 (101348346): replication protein A 70 kDa DNA-binding subunit isoform X1 [K07466]
- MLH1 (101347000): DNA mismatch repair protein MLH1 [K08734]
- 101352659: breast cancer type 2 susceptibility protein [K08775]
- BRCA2 (111818977): breast cancer type 2 susceptibility protein-like [K08775]
- MUS81 (101358864): crossover junction endonuclease MUS81 [K08991; EC 3.1.22.-]
- SLX4 (101356863): structure-specific endonuclease subunit SLX4 (BTB/POZ domain-containing protein 12) [K10484]
- BRCA1 (101356605): breast cancer type 1 susceptibility protein [K10605; EC 2.3.2.27]
- FANCL (101350860): E3 ubiquitin-protein ligase FANCL [K10606; EC 2.3.2.27]
- RPA2 (101359549): replication factor A2 [K10739]
- RPA3 (101357077): replication factor A3 [K10740]
- RPA4 (101361689): replication factor A4 [K10741]
- ERCC4 (101359440): DNA excision repair protein ERCC-4 [K10848; EC 3.1.-.-]
- ERCC1 (101354771): DNA excision repair protein ERCC-1 [K10849]
- PMS2 (101354767): DNA mismatch repair protein PMS2 [K10858]
- RAD51C (101359023): RAD51-like protein 2 [K10870]
- EME2 (101347150): crossover junction endonuclease EME2 [K10883]
- FANCA (101350646): fanconi anemia group A protein [K10888]
- FANCB (101352923): fanconi anemia group B protein [K10889]
- FANCC (101352991): fanconi anemia group C protein [K10890]
- FANCD2 (101351280): fanconi anemia group D2 protein [K10891]
- FANCE (101342719): fanconi anemia group E protein [K10892]
- FANCF (101356771): fanconi anemia group F protein [K10893]
- FANCG (101358383): fanconi anemia group G protein [K10894]
- FANCI (101348736): fanconi anemia group I protein [K10895]
- FANCM (101343731): fanconi anemia group M protein [K10896]
- PALB2 (101346294): partner and localizer of BRCA2 [K10897]
- FAAP24 (101343063): fanconi anemia-associated protein [K10898]
- ATRIP (101348473): ATR interacting protein [K10905]
- RMI1 (101341925): RecQ-mediated genome instability protein 1 [K10990]
- FAAP100 (101343857): fanconi anemia core complex 100 kDa subunit [K10993]
- TELO2 (101346643): telomere length regulation protein [K11137]
- CENPS (101341178): centromere protein S [K11511]
- USP1 (101350476): ubiquitin carboxyl-terminal hydrolase 1 [K11832; EC 3.4.19.12]
- SLX1A (101352822): structure-specific endonuclease subunit SLX1 [K15078; EC 3.6.1.-]
- CENPX (105756181): centromere protein X [K15360]
- WDR48 (101361607): WD repeat-containing protein 48 [K15361]
- BRIP1 (101348355): fanconi anemia group J protein [K15362; EC 5.6.2.3]
- FAN1 (101348924): fanconi-associated nuclease 1 [K15363; EC 3.1.21.-, 3.1.4.1]
- RMI2 (101361253): RecQ-mediated genome instability protein 2 [K15365]
- POLN (101361801): DNA polymerase nu [K16618; EC 2.7.7.7]
